L-histidine biosynthesis in Yimella lutea

Class: Amino-acid biosynthesis. Proteins placed by automatic annotation (unreviewed entries).

Sub-pathway: L-histidine from 5-phospho-alpha-D-ribose 1-diphosphate
Step 1 of 9: ATP phosphoribosyltransferase (EC 2.4.2.17). Genes: hisG (FB459_2508, A0A542EI28)
  1-(5-phospho-beta-D-ribosyl)-ATP + diphosphate = 5-phospho-alpha-D-ribose 1-diphosphate + ATP [RHEA:18473]
Step 2 of 9: phosphoribosyl-ATP diphosphatase (EC 3.6.1.31). Genes: hisE (FB459_2509, A0A542EI29)
  1-(5-phospho-beta-D-ribosyl)-ATP + H2O = 1-(5-phospho-beta-D-ribosyl)-5'-AMP + diphosphate + H(+) [RHEA:22828]
Step 3 of 9: phosphoribosyl-AMP cyclohydrolase (EC 3.5.4.19); phosphoribosyl-ATP diphosphatase (EC 3.6.1.31). Genes: hisI (FB459_2499, A0A542EI20)
  1-(5-phospho-beta-D-ribosyl)-5'-AMP + H2O = 1-(5-phospho-beta-D-ribosyl)-5-[(5-phospho-beta-D-ribosylamino)methylideneamino]imidazole-4-carboxamide [RHEA:20049]
  1-(5-phospho-beta-D-ribosyl)-ATP + H2O = 1-(5-phospho-beta-D-ribosyl)-5'-AMP + diphosphate + H(+) [RHEA:22828]
Step 4 of 9: 1-(5-phosphoribosyl)-5-[(5-phosphoribosylamino)methylideneamino]imidazole-4-carboxamide isomerase (EC 5.3.1.16). Genes: hisA (FB459_2617, A0A542EIH2)
  1-(5-phospho-beta-D-ribosyl)-5-[(5-phospho-beta-D-ribosylamino)methylideneamino]imidazole-4-carboxamide = 5-[(5-phospho-1-deoxy-D-ribulos-1-ylimino)methylamino]-1-(5-phospho-beta-D-ribosyl)imidazole-4-carboxamide [RHEA:15469]
Step 5 of 9: imidazole glycerol-phosphate synthase (EC 4.3.2.10). Genes: hisF (FB459_2505, A0A542EI23)
  5-[(5-phospho-1-deoxy-D-ribulos-1-ylimino)methylamino]-1-(5-phospho-beta-D-ribosyl)imidazole-4-carboxamide + L-glutamine = D-erythro-1-(imidazol-4-yl)glycerol 3-phosphate + 5-amino-1-(5-phospho-beta-D-ribosyl)imidazole-4-carboxamide + L-glutamate + H(+) [RHEA:24793]
Step 5 of 9: imidazole glycerol-phosphate synthase (EC 4.3.2.10); glutaminase (EC 3.5.1.2). Genes: hisH (FB459_2618, A0A542EID9)
  5-[(5-phospho-1-deoxy-D-ribulos-1-ylimino)methylamino]-1-(5-phospho-beta-D-ribosyl)imidazole-4-carboxamide + L-glutamine = D-erythro-1-(imidazol-4-yl)glycerol 3-phosphate + 5-amino-1-(5-phospho-beta-D-ribosyl)imidazole-4-carboxamide + L-glutamate + H(+) [RHEA:24793]
  L-glutamine + H2O = L-glutamate + NH4(+) [RHEA:15889]
Step 6 of 9: imidazoleglycerol-phosphate dehydratase (EC 4.2.1.19). Genes: hisB (FB459_2620, A0A542EIC7)
  D-erythro-1-(imidazol-4-yl)glycerol 3-phosphate = 3-(imidazol-4-yl)-2-oxopropyl phosphate + H2O [RHEA:11040]
Step 7 of 9: histidinol-phosphate transaminase (EC 2.6.1.9). Genes: hisC (FB459_2621, A0A542EID0)
  L-histidinol phosphate + 2-oxoglutarate = 3-(imidazol-4-yl)-2-oxopropyl phosphate + L-glutamate [RHEA:23744]
Step 8 of 9: histidinol-phosphatase (EC 3.1.3.15). Genes: FB459_1299 (A0A542EEU2)
  L-histidinol phosphate + H2O = L-histidinol + phosphate [RHEA:14465]
Step 9 of 9: histidinol dehydrogenase (EC 1.1.1.23). Genes: hisD (FB459_2622, A0A542EIG5)
  L-histidinol + 2 NAD(+) + H2O = L-histidine + 2 NADH + 3 H(+) [RHEA:20641]
